Pathway: Nitrogen metabolism - Pseudactinotalea sp. HY158
KEGG pathway psei00910
Organism: Pseudactinotalea sp. HY158 (Prokaryotes > Bacteria > Actinomycetota > Pseudactinotalea)
Derived from the reference map by orthology, which does not show that the pathway is active here.
Class: Metabolism > Energy metabolism

The biological process of the nitrogen cycle is a complex interplay among different microorganisms catalyzing different reactions, where nitrogen is found in various oxidation states ranging from +5 in nitrate to -3 in ammonia. The core nitrogen cycle involves four reduction pathways and two oxidation pathways. Nitrogen fixation is the process of reducing atmospheric molecular nitrogen to ammonia, a biologically useful reduced form incorporated into amino acids and other vital compounds. The ability of fixing atmospheric nitrogen by the nitrogenase enzyme complex is present in restricted prokaryotes (diazotrophs). The other reduction pathways are assimilatory nitrate reduction and dissimilatory nitrate reduction both for conversion to ammonia, and denitrification. Denitrification is a respiration in which nitrate or nitrite is reduced as a terminal electron acceptor under low oxygen or anoxic conditions, producing gaseous nitrogen compounds (N2, NO and N2O) to the atmosphere. The two oxidation pathways are nitrification and anaerobic ammonium oxidation (anammox). Nitrification is the oxidation of ammonia (NH3) with oxygen into nitrite followed by the oxidation of nitrite into nitrate. The first step is performed by ammonia-oxidizing microorganisms (e.g., Nitrosomonas and Nitrosococcus) and the second step by nitrite-oxidizing microorganisms (e.g., Nitrobacter). Anammox is a biochemical process of oxidizing ammonium (NH4+) into dinitrogen gas (N2) using nitrite as an electron acceptor. It occurs in the anammoxosome, a membrane bound compartment inside the cytoplasm, of anammox bacteria (e.g., Planctomycetes).

## Denitrification, nitrate => nitrogen (module M00529, partly present)
1) Nitrate <=> Nitrite. Nitrite + Acceptor + H2O <=> Nitrate + Reduced acceptor (R00798, EC 1.7.99.-). Catalysed by nitrate reductase / nitrite oxidoreductase, alpha subunit: GCE65_00935; nitrate reductase / nitrite oxidoreductase, beta subunit: narH (GCE65_00940); nitrate reductase gamma subunit: narI (GCE65_00950).
2) Nitrite => Nitric oxide. Nitric oxide + H2O + Ferricytochrome c <=> Nitrite + Ferrocytochrome c + H+ (R00783, EC 1.7.2.1). Catalysed by nitrite reductase (NO-forming): GCE65_05215. Alternatively: Nitric oxide + H2O + Oxidized azurin <=> Nitrite + Reduced azurin + H+ (R00785, EC 1.7.2.1). Catalysed by nitrite reductase (NO-forming): GCE65_05215.
3) Nitric oxide => Nitrous oxide. Reaction R00294. No gene is listed for this step.
4) Nitrous oxide => Nitrogen. Reaction R02804. No gene is listed for this step.

## Further reactions
Nitrate => Nitrite. Nitrate + Hydroquinone <=> Nitrite + Quinone + H2O (R09497, EC 1.7.5.1). Catalysed by nitrate reductase / nitrite oxidoreductase, alpha subunit: GCE65_00935; nitrate reductase / nitrite oxidoreductase, beta subunit: narH; nitrate reductase gamma subunit: narI.
Ammonia => L-Glutamine. ATP + L-Glutamate + Ammonia <=> ADP + Orthophosphate + L-Glutamine (R00253, EC 6.3.1.2). Catalysed by glutamine synthetase: glnA (GCE65_08140), GCE65_08200.
L-Glutamate <=> Ammonia. L-Glutamate + NAD+ + H2O <=> 2-Oxoglutarate + Ammonia + NADH + H+ (R00243, EC 1.4.1.2, 1.4.1.3). Catalysed by glutamate dehydrogenase (NAD(P)+): GCE65_15990; glutamate dehydrogenase: GCE65_01020.
L-Glutamate <=> Ammonia. L-Glutamate + NADP+ + H2O <=> 2-Oxoglutarate + Ammonia + NADPH + H+ (R00248, EC 1.4.1.13, 1.4.1.3, 1.4.1.4). Catalysed by glutamate dehydrogenase (NAD(P)+): GCE65_15990; glutamate dehydrogenase (NADP+): GCE65_14780; glutamate synthase (NADPH) large chain: GCE65_06435.
L-Glutamine => L-Glutamate. 2 L-Glutamate + NADP+ <=> L-Glutamine + 2-Oxoglutarate + NADPH + H+ (R00114, EC 1.4.1.13). Catalysed by glutamate synthase (NADPH) large chain: GCE65_06435.
CO2 => HCO3-. HCO3- + H+ <=> CO2 + H2O (R10092, EC 4.2.1.1). Catalysed by carbonic anhydrase: GCE65_03805.
2-Nitropropane => Nitrite. Ethylnitronate + Oxygen + Reduced FMN <=> Acetaldehyde + Nitrite + FMN + H2O (R00025, EC 1.13.12.16). Catalysed by nitronate monooxygenase: GCE65_03415.

## Other genes on the map
GCE65_00930: MFS transporter [K02575]
